# Peptidoglycan biosynthesis - Sodalis praecaptivus
KEGG pathway sod00550
Organism: Sodalis praecaptivus (Prokaryotes > Bacteria > Enterobacteria > Sodalis)
The steps and any description are KEGG's general ones. This genome's genes are matched to them by orthology.
Class: Metabolism > Glycan biosynthesis and metabolism

Peptidoglycan is a macromolecule made of long aminosugar strands cross-linked by short peptides. It forms the cell wall in bacteria surrounding the cytoplasmic membrane. The glycan strands are typically comprised of repeating N-acetylglucosamine (GlcNAc) and N-acetylmuramic acid (MurNAc) disaccharides. Each MurNAc is linked to a peptide of three to five amino acid residues. Disaccharide subunits are first assembled on the cytoplasmic side of the bacterial membrane on a polyisoprenoid anchor (lipid I and II). Polymerization of disaccharide subunits by transglycosylases and cross-linking of glycan strands by transpeptidases occur on the other side of the membrane. Bacterial cell wall biosynthesis inhibitors form a major class of antibiotics.

## Reactions
  UDP-N-acetyl-alpha-D-glucosamine => UDP-N-acetyl-3-(1-carboxyvinyl)-D-glucosamine. Phosphoenolpyruvate + UDP-N-acetyl-alpha-D-glucosamine <=> UDP-N-acetyl-3-(1-carboxyvinyl)-D-glucosamine + Orthophosphate (R00660, EC 2.5.1.7). Catalysed by UDP-N-acetylglucosamine 1-carboxyvinyltransferase: murA (Sant_3689).
  UDP-N-acetyl-3-(1-carboxyvinyl)-D-glucosamine => UDP-N-acetylmuramate. UDP-N-acetylmuramate + NAD+ <=> UDP-N-acetyl-3-(1-carboxyvinyl)-D-glucosamine + NADH + H+ (R03191, EC 1.3.1.98). Catalysed by UDP-N-acetylmuramate dehydrogenase: murB (Sant_3938).
  UDP-N-acetylmuramate => UDP-N-acetylmuramoyl-L-alanine. ATP + UDP-N-acetylmuramate + L-Alanine <=> ADP + Orthophosphate + UDP-N-acetylmuramoyl-L-alanine (R03193, EC 6.3.2.8). Catalysed by UDP-N-acetylmuramate--alanine ligase: murC (Sant_3351).
  UDP-N-acetylmuramoyl-L-alanine => UDP-N-acetylmuramoyl-L-alanyl-D-glutamate. ATP + UDP-N-acetylmuramoyl-L-alanine + D-Glutamate <=> ADP + Orthophosphate + UDP-N-acetylmuramoyl-L-alanyl-D-glutamate (R02783, EC 6.3.2.9). Catalysed by UDP-N-acetylmuramoylalanine--D-glutamate ligase: murD (Sant_3354).
  UDP-N-acetylmuramoyl-L-alanyl-gamma-D-glutamyl-L-lysine + D-Alanyl-D-alanine => UDPMurNAc(oyl-L-Ala-D-gamma-Glu-L-Lys-D-Ala-D-Ala). ATP + UDP-N-acetylmuramoyl-L-alanyl-gamma-D-glutamyl-L-lysine + D-Alanyl-D-alanine <=> ADP + Orthophosphate + UDPMurNAc(oyl-L-Ala-D-gamma-Glu-L-Lys-D-Ala-D-Ala) (R04573, EC 6.3.2.10). Catalysed by UDP-N-acetylmuramoyl-tripeptide--D-alanyl-D-alanine ligase: murF (Sant_3356).
  UDPMurNAc(oyl-L-Ala-D-gamma-Glu-L-Lys-D-Ala-D-Ala) + di-trans,poly-cis-Undecaprenyl phosphate => MurAc(oyl-L-Ala-D-gamma-Glu-L-Lys-D-Ala-D-Ala)-diphospho-undecaprenol. UDPMurNAc(oyl-L-Ala-D-gamma-Glu-L-Lys-D-Ala-D-Ala) + di-trans,poly-cis-Undecaprenyl phosphate <=> UMP + MurAc(oyl-L-Ala-D-gamma-Glu-L-Lys-D-Ala-D-Ala)-diphospho-undecaprenol (R05629, EC 2.7.8.13). Catalysed by phospho-N-acetylmuramoyl-pentapeptide-transferase: mraY (Sant_3355).
  MurAc(oyl-L-Ala-D-gamma-Glu-L-Lys-D-Ala-D-Ala)-diphospho-undecaprenol => Undecaprenyl-diphospho-N-acetylmuramoyl-(N-acetylglucosamine)-L-alanyl-gamma-D-glutamyl-L-lysyl-D-alanyl-D-alanine. MurAc(oyl-L-Ala-D-gamma-Glu-L-Lys-D-Ala-D-Ala)-diphospho-undecaprenol + UDP-N-acetyl-alpha-D-glucosamine <=> Undecaprenyl-diphospho-N-acetylmuramoyl-(N-acetylglucosamine)-L-alanyl-gamma-D-glutamyl-L-lysyl-D-alanyl-D-alanine + UDP (R05662, EC 2.4.1.227). Catalysed by UDP-N-acetylglucosamine--N-acetylmuramyl-(pentapeptide) pyrophosphoryl-undecaprenol N-acetylglucosamine transferase: murG (Sant_3352).
  UDP-N-acetylmuramoyl-L-alanyl-D-glutamate => UDP-N-acetylmuramoyl-L-alanyl-gamma-D-glutamyl-meso-2,6-diaminopimelate. ATP + UDP-N-acetylmuramoyl-L-alanyl-D-glutamate + meso-2,6-Diaminoheptanedioate <=> ADP + Orthophosphate + UDP-N-acetylmuramoyl-L-alanyl-gamma-D-glutamyl-meso-2,6-diaminopimelate (R02788, EC 6.3.2.13). Catalysed by UDP-N-acetylmuramoyl-L-alanyl-D-glutamate--2,6-diaminopimelate ligase: murE (Sant_3357).
  UDP-N-acetylmuramoyl-L-alanyl-gamma-D-glutamyl-meso-2,6-diaminopimelate + D-Alanyl-D-alanine => UDP-N-acetylmuramoyl-L-alanyl-D-glutamyl-6-carboxy-L-lysyl-D-alanyl-D-alanine. ATP + UDP-N-acetylmuramoyl-L-alanyl-gamma-D-glutamyl-meso-2,6-diaminopimelate + D-Alanyl-D-alanine <=> ADP + Orthophosphate + UDP-N-acetylmuramoyl-L-alanyl-D-glutamyl-6-carboxy-L-lysyl-D-alanyl-D-alanine (R04617, EC 6.3.2.10). Catalysed by UDP-N-acetylmuramoyl-tripeptide--D-alanyl-D-alanine ligase: murF.
  UDP-N-acetylmuramoyl-L-alanyl-D-glutamyl-6-carboxy-L-lysyl-D-alanyl-D-alanine + di-trans,poly-cis-Undecaprenyl phosphate => Undecaprenyl-diphospho-N-acetylmuramoyl-L-alanyl-D-glutamyl-meso-2,6-diaminopimeloyl-D-alanyl-D-alanine. UDP-N-acetylmuramoyl-L-alanyl-D-glutamyl-6-carboxy-L-lysyl-D-alanyl-D-alanine + di-trans,poly-cis-Undecaprenyl phosphate <=> UMP + Undecaprenyl-diphospho-N-acetylmuramoyl-L-alanyl-D-glutamyl-meso-2,6-diaminopimeloyl-D-alanyl-D-alanine (R05630, EC 2.7.8.13). Catalysed by phospho-N-acetylmuramoyl-pentapeptide-transferase: mraY.
  Undecaprenyl-diphospho-N-acetylmuramoyl-L-alanyl-D-glutamyl-meso-2,6-diaminopimeloyl-D-alanyl-D-alanine => Undecaprenyl-diphospho-N-acetylmuramoyl-(N-acetylglucosamine)-L-alanyl-D-glutamyl-meso-2,6-diaminopimeloyl-D-alanyl-D-alanine. Undecaprenyl-diphospho-N-acetylmuramoyl-L-alanyl-D-glutamyl-meso-2,6-diaminopimeloyl-D-alanyl-D-alanine + UDP-N-acetyl-alpha-D-glucosamine <=> Undecaprenyl-diphospho-N-acetylmuramoyl-(N-acetylglucosamine)-L-alanyl-D-glutamyl-meso-2,6-diaminopimeloyl-D-alanyl-D-alanine + UDP (R05032, EC 2.4.1.227). Catalysed by UDP-N-acetylglucosamine--N-acetylmuramyl-(pentapeptide) pyrophosphoryl-undecaprenol N-acetylglucosamine transferase: murG.
  UDP-N-acetyl-3-(1-carboxyvinyl)-D-glucosamine => UDP-N-acetylmuramate. UDP-N-acetylmuramate + NADP+ <=> UDP-N-acetyl-3-(1-carboxyvinyl)-D-glucosamine + NADPH + H+ (R03192, EC 1.3.1.98). Catalysed by UDP-N-acetylmuramate dehydrogenase: murB.
  D-Alanine <=> D-Alanyl-D-alanine. ATP + 2 D-Alanine <=> ADP + Orthophosphate + D-Alanyl-D-alanine (R01150, EC 6.3.2.4). Catalysed by D-alanine-D-alanine ligase: ddl (Sant_1380), ddl2 (Sant_2741).
  trans,trans-Farnesyl diphosphate => di-trans,poly-cis-Undecaprenyl diphosphate. trans,trans-Farnesyl diphosphate + 8 Isopentenyl diphosphate <=> di-trans,poly-cis-Undecaprenyl diphosphate + 8 Diphosphate (R06447, EC 2.5.1.31). Catalysed by undecaprenyl diphosphate synthase: uppS (Sant_0901).
  di-trans,poly-cis-Undecaprenyl diphosphate => di-trans,poly-cis-Undecaprenyl phosphate. di-trans,poly-cis-Undecaprenyl diphosphate + H2O <=> di-trans,poly-cis-Undecaprenyl phosphate + Orthophosphate (R05627, EC 3.6.1.27). Catalysed by undecaprenyl-diphosphatase: bacA (Sant_3621); undecaprenyl-diphosphatase: Sant_1037.

## Other genes on the map
  mrcA (Sant_0378): Penicillin-binding protein 1A [K05366; EC 2.4.99.28, 3.4.16.4]
  Sant_1279: Bifunctional glycosyl transferase/transpeptidase [K05365; EC 2.4.99.28, 3.4.16.4]
  dacC (Sant_2674): D-alanyl-D-alanine carboxypeptidase, Penicillin binding protein [K07258; EC 3.4.16.4]
  mrdA (Sant_2825): Penicillin-binding protein 2 [K05515; EC 3.4.16.4]
  mrdB (Sant_2826): Cell wall shape-determining protein [K05837; EC 2.4.99.28]
  dacA (Sant_2828): D-alanyl-D-alanine carboxypeptidase fraction A [K07258; EC 3.4.16.4]
  mrcB (Sant_3301): Penicillin-binding protein 1b [K05365; EC 2.4.99.28, 3.4.16.4]
  ftsW (Sant_3353): Cell division protein [K03588; EC 2.4.99.28]
  ftsI (Sant_3358): Penicillin-binding protein 3 [K03587; EC 3.4.16.4]
  dacB (Sant_3465): D-alanyl-D-alanine carboxypeptidase/D-alanyl-D-alanine-endopeptidase [K07259; EC 3.4.16.4, 3.4.21.-]
  mtgA (Sant_3675): Monofunctional biosynthetic peptidoglycan transglycosylase [K03814; EC 2.4.99.28]
  Sant_3723: Peptidoglycan synthetase [K03587; EC 3.4.16.4]

## Compounds on the reference map, across all species
UDP-N-acetyl-alpha-D-glucosamine; D-Alanine; trans,trans-Farnesyl diphosphate; UDP-N-acetylmuramoyl-L-alanyl-D-glutamate; D-Alanyl-D-alanine; UDP-N-acetylmuramate; UDP-N-acetylmuramoyl-L-alanine; di-trans,poly-cis-Undecaprenyl diphosphate; UDP-N-acetyl-3-(1-carboxyvinyl)-D-glucosamine; UDPMurNAc(oyl-L-Ala-D-gamma-Glu-L-Lys-D-Ala-D-Ala); MurAc(oyl-L-Ala-D-gamma-Glu-L-Lys-D-Ala-D-Ala)-diphospho-undecaprenol; UDP-N-acetylmuramoyl-L-alanyl-gamma-D-glutamyl-meso-2,6-diaminopimelate; UDP-N-acetylmuramoyl-L-alanyl-D-glutamyl-6-carboxy-L-lysyl-D-alanyl-D-alanine; UDP-N-acetylmuramoyl-L-alanyl-gamma-D-glutamyl-L-lysine; Undecaprenyl-diphospho-N-acetylmuramoyl-(N-acetylglucosamine)-L-alanyl-gamma-D-glutamyl-L-lysyl-D-alanyl-D-alanine; Undecaprenyl-diphospho-N-acetylmuramoyl-(N-acetylglucosamine)-L-alanyl-D-isoglutaminyl-L-lysyl-D-alanyl-D-alanine; Undecaprenyl-diphospho-N-acetylmuramoyl-(N-acetylglucosamine)-L-alanyl-D-isoglutaminyl-L-lysyl-(glycyl)5-D-alanyl-D-alanine; Crosslinked peptidoglycan; Undecaprenyl-diphospho-N-acetylmuramoyl-L-alanyl-D-glutamyl-meso-2,6-diaminopimeloyl-D-alanyl-D-alanine; Undecaprenyl-diphospho-N-acetylmuramoyl-(N-acetylglucosamine)-L-alanyl-D-glutamyl-meso-2,6-diaminopimeloyl-D-alanyl-D-alanine; Undecaprenyl-diphospho-N-acetylmuramoyl-(N-acetylglucosamine)-L-alanyl-D-isoglutaminyl-L-lysyl-(glycyl)-D-alanyl-D-alanine; Undecaprenyl-diphospho-N-acetylmuramoyl-(N-acetylglucosamine)-L-alanyl-D-isoglutaminyl-L-lysyl-(glycyl)3-D-alanyl-D-alanine; Undecaprenyl-diphospho-N-acetylmuramoyl-(N-acetylglucosamine)-L-alanyl-gamma-D-glutamyl-L-lysyl-(L-alanyl-L-alanyl)-D-alanyl-D-alanine; Undecaprenyl-diphospho-N-acetylmuramoyl-(N-acetylglucosamine)-L-alanyl-gamma-D-glutamyl-L-lysyl-(L-alanyl)-D-alanyl-D-alanine; di-trans,poly-cis-Undecaprenyl phosphate; di-trans,poly-cis-Undecaprenol; UDP-N-acetyl-alpha-D-muramoyl-L-alanyl-L-glutamate

## Related pathways
  D-Amino acid metabolism; Amino sugar and nucleotide sugar metabolism; Terpenoid backbone biosynthesis
